L-methionine biosynthesis via salvage pathway in Vibrio ruber DSM 16370

Class: Amino-acid biosynthesis. Proteins placed by automatic annotation (unreviewed entries).

Sub-pathway: S-methyl-5-thio-alpha-D-ribose 1-phosphate from S-methyl-5'-thioadenosine (hydrolase route)
Step 1 of 2: adenosylhomocysteine nucleosidase (EC 3.2.2.9); methylthioadenosine nucleosidase (EC 3.2.2.16). Genes: mtnN (VR7878_01475, A0A1R4LH45)
  S-methyl-5'-thioadenosine + H2O = 5-(methylsulfanyl)-D-ribose + adenine [RHEA:13617]
  S-adenosyl-L-homocysteine + H2O = S-(5-deoxy-D-ribos-5-yl)-L-homocysteine + adenine [RHEA:17805]
  5'-deoxyadenosine + H2O = 5-deoxy-D-ribose + adenine [RHEA:29859]
